UDP-alpha-D-xylose biosynthesis in Blastococcus colisei

Class: Nucleotide-sugar biosynthesis. Proteins placed by automatic annotation (unreviewed entries).

Other members. Genes: FHU33_4532 (A0A543P192)
